Alanine, aspartate and glutamate metabolism in unclassified Eggerthella (metagenomic species pangenome msp_1131)
Subsystem of Gut microbiome atlas model msp_1131, a genome-scale metabolic model of unclassified Eggerthella (metagenomic species pangenome msp_1131). It holds 12 reactions.
The model file names no subsystems; reactions are grouped by the subsystem or pathway that their identifiers have in BiGG, VMH, KEGG or MetaCyc, so a group may be only a fragment of its pathway.

reaction | equation | compartment | EC | gene rule | PMID
rxn00184: L-Glutamate:NADP+ oxidoreductase (deaminating) | NADPH + NH3 + 2-Oxoglutarate + H+ -> H2O + NADP + L-Glutamate | cytosol | 1.4.1.3, 1.4.1.4 | - | -
rxn00187: L-Glutamate:ammonia ligase (ADP-forming) | ATP + NH3 + L-Glutamate -> ADP + Phosphate + L-Glutamine + H+ | cytosol | 6.3.1.2 | - | -
rxn00085: L-Glutamate:NADP+ oxidoreductase (transaminating) | NADPH + 2-Oxoglutarate + L-Glutamine + H+ -> NADP + 2 L-Glutamate | cytosol | 1.4.1.13 | - | -
rxn00191: L-Alanine:2-oxoglutarate aminotransferase | 2-Oxoglutarate + L-Alanine <-> Pyruvate + L-Glutamate | cytosol | 2.6.1.2 | - | -
rxn00260: L-Aspartate:2-oxoglutarate aminotransferase | 2-Oxoglutarate + L-Aspartate <-> L-Glutamate + Oxaloacetate | cytosol | 2.6.1.1 | - | -
rxn01204: 4-Aminobutanoate:2-oxoglutarate aminotransferase | 2-Oxoglutarate + GABA <-> L-Glutamate + 4-Oxobutanoate | cytosol | 2.6.1.19 | - | -
rxn00509: Succinate-semialdehyde:NADP+ oxidoreductase | H2O + NADP + 4-Oxobutanoate -> NADPH + Succinate + 2 H+ | cytosol | 1.2.1.16 | - | -
rxn00189: L-Glutamine amidohydrolase | H2O + L-Glutamine -> NH3 + L-Glutamate | cytosol | 3.5.1.2, 3.5.1.38, 6.3.5.5 | - | -
rxn00555: L-Glutamine:D-fructose-6-phosphate aminotransferase (hexose | L-Glutamine + D-fructose-6-phosphate -> L-Glutamate + D-Glucosamine phosphate | cytosol | 2.6.1.16 | - | -
rxn00262: L-Aspartic acid:oxygen oxidoreductase (deaminating) | H2O + O2 + L-Aspartate -> NH3 + H2O2 + Oxaloacetate | cytosol | 1.4.3.2, 1.4.3.16 | - | -
rxn01434: L-Citrulline:L-aspartate ligase (AMP-forming) | ATP + L-Aspartate + Citrulline <-> PPi + AMP + L-Argininosuccinate | cytosol | 6.3.4.5 | - | -
rxn00802: N-(L-Argininosuccinate) arginie-lyase | L-Argininosuccinate -> L-Arginine + Fumarate | cytosol | 4.3.2.1 | - | -